Organism: Zostera marina
Source: MapMan bin assignment (PLAZA 5.0)

Ubiquitin-fold (4):
Zosma02g05600 Zosma04g22010 Zosma04g26530 Zosma06g03630

Peptidase (3):
Zosma01g05270, Zosma04g23210, Zosma05g34200

E2 (1):
Zosma02g05830

MapMan bin: Protein homeostasis > autophagy > phagophore expansion > ATG8-phosphatidylethanolamine conjugation system
Identifier: 19.3.3.4
Parent bin: Protein homeostasis > autophagy > phagophore expansion
Child terms with annotated genes: Protein homeostasis > autophagy > phagophore expansion > ATG8-phosphatidylethanolamine conjugation system > ubiquitin-fold protein (ATG8) (4); Protein homeostasis > autophagy > phagophore expansion > ATG8-phosphatidylethanolamine conjugation system > ATG8-maturation peptidase (ATG4) (3); Protein homeostasis > autophagy > phagophore expansion > ATG8-phosphatidylethanolamine conjugation system > ATG8-conjugation E2 protein (ATG3) (1)
